EMBL GEMs Gordonia rhizosphera NBRC 16068: PHAs Metabolism
Organism: Gordonia rhizosphera NBRC 16068
20 reactions and 3 genes.
The model file names no subsystems; reactions are grouped by the subsystem or pathway that their identifiers have in BiGG, VMH, KEGG or MetaCyc, so a group may be only a fragment of its pathway.

1. 3 Hydroxyacyl ACPCoA Transacylase
   (R)-3-Hydroxydodecanoyl-[acyl-carrier protein] + CoA <=> Acyl carrier protein + (R)-3-Hydroxydodecanoyl-CoA  (cytosol)

2. 3 Hydroxyacyl ACPCoA Transacylase
   (R)-3-Hydroxytetradecanoyl-[acyl-carrier protein] + CoA <=> Acyl carrier protein + (R)-3-hydroxytetradecanoyl-coa  (cytosol)

3. 3 Hydroxyacyl ACPCoA Transacylase
   (R)-3-Hydroxyoctanoyl-[acyl-carrier protein] + CoA <=> Acyl carrier protein + (R)-Hydroxyoctanoyl-CoA  (cytosol)

4. PHAPC80
   (R)-Hydroxyoctanoyl-CoA + Medium-chain length Polyhydroxyalkanoate growing. => CoA + C8:0-Medium-chain length Polyhydroxyalkanoate.  (cytosol)
   Genes: WP_006329600.1

5. DPHAPC80
   CoA + C8:0-Medium-chain length Polyhydroxyalkanoate. => (R)-Hydroxyoctanoyl-CoA + Medium-chain length Polyhydroxyalkanoate growing.  (cytosol)
   Genes: WP_006329596.1

6. 3R  3 Hydroxyacyl CoANADP oxidoreductase, EC 1.1.1.36
   3-Oxooctanoyl-CoA + H+ + NADPH <=> NADP+ + (R)-Hydroxyoctanoyl-CoA  (cytosol)
   Genes: WP_006333673.1

7. PHAPC100
   (R)-Hydroxydecanoyl-CoA + Medium-chain length Polyhydroxyalkanoate growing. => CoA + C10:0-Medium-chain length Polyhydroxyalkanoate.  (cytosol)
   Genes: WP_006329600.1

8. DPHAPC100
   CoA + C10:0-Medium-chain length Polyhydroxyalkanoate. => (R)-Hydroxydecanoyl-CoA + Medium-chain length Polyhydroxyalkanoate growing.  (cytosol)
   Genes: WP_006329596.1

9. PHAPC120
   (R)-3-Hydroxydodecanoyl-CoA + Medium-chain length Polyhydroxyalkanoate growing. => CoA + C12:0-Medium-chain length Polyhydroxyalkanoate.  (cytosol)
   Genes: WP_006329600.1

10. DPHAPC120
   CoA + C12:0-Medium-chain length Polyhydroxyalkanoate. => (R)-3-Hydroxydodecanoyl-CoA + Medium-chain length Polyhydroxyalkanoate growing.  (cytosol)
   Genes: WP_006329596.1

11. R  Hydroxyacyl CoANADP oxidoreductase
   3-Oxododecanoyl-CoA + H+ + NADPH <=> NADP+ + (R)-3-Hydroxydodecanoyl-CoA  (cytosol)
   Genes: WP_006333673.1

12. PHAPC121
   (R)-Hydroxydodecanoyl-5-en-CoA + Medium-chain length Polyhydroxyalkanoate growing. => CoA + C12:1-Medium-chain length Polyhydroxyalkanoate.  (cytosol)
   Genes: WP_006329600.1

13. DPHAPC121
   CoA + C12:1-Medium-chain length Polyhydroxyalkanoate. => (R)-Hydroxydodecanoyl-5-en-CoA + Medium-chain length Polyhydroxyalkanoate growing.  (cytosol)
   Genes: WP_006329596.1

14. PHAPC140
   (R)-3-hydroxytetradecanoyl-coa + Medium-chain length Polyhydroxyalkanoate growing. => CoA + C14:0-Medium-chain length Polyhydroxyalkanoate.  (cytosol)
   Genes: WP_006329600.1

15. DPHAPC140
   CoA + C14:0-Medium-chain length Polyhydroxyalkanoate. => (R)-3-hydroxytetradecanoyl-coa + Medium-chain length Polyhydroxyalkanoate growing.  (cytosol)
   Genes: WP_006329596.1

16. 3R  3 Hydroxyacyl CoANADP oxidoreductase, EC 1.1.1.36
   3-Oxotetradecanoyl-CoA + H+ + NADPH <=> NADP+ + (R)-3-hydroxytetradecanoyl-coa  (cytosol)
   Genes: WP_006333673.1

17. PHAPC141
   (R)-3-hydroxy-cis-myristol-7-eoyl-CoA + Medium-chain length Polyhydroxyalkanoate growing. => CoA + C14:1-Medium-chain length Polyhydroxyalkanoate.  (cytosol)
   Genes: WP_006329600.1

18. DPHAPC141
   CoA + C14:1-Medium-chain length Polyhydroxyalkanoate. => (R)-3-hydroxy-cis-myristol-7-eoyl-CoA + Medium-chain length Polyhydroxyalkanoate growing.  (cytosol)
   Genes: WP_006329596.1

19. PHAPC60
   (R)-Hydroxyhexanoyl-CoA + Medium-chain length Polyhydroxyalkanoate growing. => CoA + C6:0-Medium-chain length Polyhydroxyalkanoate  (cytosol)
   Genes: WP_006329600.1

20. DPHAPC60
   CoA + C6:0-Medium-chain length Polyhydroxyalkanoate => (R)-Hydroxyhexanoyl-CoA + Medium-chain length Polyhydroxyalkanoate growing.  (cytosol)
   Genes: WP_006329596.1

Genes: WP_006329596.1, WP_006329600.1, WP_006333673.1